Protein lipoylation via endogenous pathway in Streptomyces alboniger

Class: Protein modification. Proteins placed by automatic annotation (unreviewed entries).

Sub-pathway: protein N(6)-(lipoyl)lysine from octanoyl-[acyl-carrier-protein]
Step 1 of 2: lipoyl(octanoyl) transferase (EC 2.3.1.181). Genes: lipB (CP975_09655, A0A5J6HL41)
  octanoyl-[ACP] + L-lysyl-[protein] = N(6)-octanoyl-L-lysyl-[protein] + holo-[ACP] + H(+) [RHEA:17665]
Step 2 of 2: lipoyl synthase (EC 2.8.1.8). Genes: lipA (CP975_09660, A0A5J6HC26)
  [[Fe-S] cluster scaffold protein carrying a second [4Fe-4S](2+) cluster] + N(6)-octanoyl-L-lysyl-[protein] + 2 oxidized [2Fe-2S]-[ferredoxin] + 2 S-adenosyl-L-methionine + 4 H(+) = [[Fe-S] cluster scaffold protein] + N(6)-[(R)-dihydrolipoyl]-L-lysyl-[protein] + 4 Fe(3+) + 2 hydrogen sulfide + 2 5'-deoxyadenosine + 2 L-methionine + 2 reduced [2Fe-2S]-[ferredoxin] [RHEA:16585]
